Gut microbiome atlas model msp_1607c: Lysine biosynthesis
Organism: unclassified Olsenella (metagenomic species pangenome msp_1607c)
10 reactions.
The model file names no subsystems; reactions are grouped by the subsystem or pathway that their identifiers have in BiGG, VMH, KEGG or MetaCyc, so a group may be only a fragment of its pathway.

1. N6-Acetyl-LL-2,6-diaminoheptanedioate amidohydrolase, EC 3.5.1.47
   H2O + N-acetyl-LL-2,6-diaminopimelate → Acetate + LL-2,6-Diaminopimelate  (cytosol)

2. LL-2,6-Diaminoheptanedioate 2-epimerase, EC 5.1.1.7
   LL-2,6-Diaminopimelate ⇌ meso-2,6-Diaminopimelate  (cytosol)

3. meso-2,6-Diaminoheptanedioate carboxy-lyase, EC 4.1.1.20
   H+ + meso-2,6-Diaminopimelate → CO2 + L-Lysine  (cytosol)

4. UDP-N-acetylmuramoyl-L-alanyl-D-glutamate:meso-2,6-, EC 6.3.2.13
   ATP + meso-2,6-Diaminopimelate + UDP-N-acetylmuramoyl-L-alanyl-D-glutamate → ADP + Phosphate + H+ + UDP-N-acetylmuramoyl-L-alanyl-D-gamma-glutamyl-meso-2-6-diaminopimelate  (cytosol)

5. UDP-N-acetylmuramoyl-L-alanyl-D-glutamyl-meso-2,6-, EC 6.3.2.10, 6.3.2.15
   ATP + Ala-Ala + UDP-N-acetylmuramoyl-L-alanyl-D-gamma-glutamyl-meso-2-6-diaminopimelate → ADP + Phosphate + H+ + UDP-N-acetylmuramoyl-L-alanyl-D-glutamyl-6-carboxy-L-lysyl-D-alanyl- D-alanine  (cytosol)

6. LL-2,6-diaminoheptanedioate:2-oxoglutarate aminotransferase, EC 2.6.1.83
   2-Oxoglutarate + LL-2,6-Diaminopimelate → H2O + L-Glutamate + H+ + tetrahydrodipicolinate  (cytosol)

7. Acetyl-L,L-diaminopimelate aminotransferase, EC 2.6.1.-
   2-Oxoglutarate + N-acetyl-LL-2,6-diaminopimelate ⇌ L-Glutamate + L-2-Acetamido-6-oxopimelate  (cytosol)

8. N-Succinyl-L-2,6-diaminoheptanedioate:2-ocoglytarate, EC 2.6.1.17
   2-Oxoglutarate + N-Succinyl-L-2,6-diaminopimelate ⇌ L-Glutamate + N-Succinyl-L-2-amino-6-oxopimelate  (cytosol)

9. Acetyl-CoA:L-2,3,4,5-tetrahydrodipicolinate N2-acetyltransferase, EC 2.3.1.89
   H2O + Acetyl-CoA + tetrahydrodipicolinate ⇌ CoA + L-2-Acetamido-6-oxopimelate  (cytosol)

10. 2,3,4,5-Tetrahydrodipicolinate:NADP+ oxidoreductase, EC 1.3.1.26
   NADP + tetrahydrodipicolinate ⇌ NADPH + H+ + Dihydrodipicolinate  (cytosol)